One subsystem of EMBL GEMs Altererythrobacter atlanticus 26DY36, a genome-scale metabolic model of Altererythrobacter atlanticus 26DY36: 3 reactions and 1 gene.
The model file names no subsystems; reactions are grouped by the subsystem or pathway that their identifiers have in BiGG, VMH, KEGG or MetaCyc, so a group may be only a fragment of its pathway.

1. FAO10
   ATP + 9 CoA + 7 FAD + 8 H2O + 8 NAD+ + Octadecenoate (n-C18:1) → 9 Acetyl-CoA + AMP + 7 FADH2 + 8 H+ + 8 NADH + Diphosphate  (cytosol)

2. Fatty acid oxidation (octadecanoate)
   ATP + 9 CoA + 8 FAD + 8 H2O + 8 NAD+ + Octadecanoate (n-C18:0) → 9 Acetyl-CoA + AMP + 8 FADH2 + 8 H+ + 8 NADH + Diphosphate  (cytosol)

3. PLCD
   H2O + Phosphatidyl 1D myo inositol → 1,2-Diacyl-sn-glycerol (dihexadecanoyl, n-C16:0) + H+ + 1D-myo-Inositol 1-phosphate  (cytosol)
   Genes: WP_046903835.1

Subsystem: Fatty Acid Metabolism